Biosynthesis of unsaturated fatty acids - Variovorax paradoxus B4
KEGG pathway vpd01040
Organism: Variovorax paradoxus B4 (Prokaryotes > Bacteria > Betaproteobacteria > Variovorax)
The steps and any description are KEGG's general ones. This genome's genes are matched to them by orthology.
Class: Metabolism > Lipid metabolism

## Reactions
  Palmitoyl-CoA => Hexadecanoic acid. Palmitoyl-CoA + H2O <=> CoA + Hexadecanoic acid (R01274, EC 3.1.2.2, 3.1.2.20, 3.1.2.-). Catalysed by acyl-CoA thioesterase I: VAPA_1c00560, VAPA_1c23850; acyl-CoA thioesterase II: VAPA_1c04250; acyl-CoA thioesterase: VAPA_1c08820.
  Stearoyl-CoA => Oleoyl-CoA. Stearoyl-CoA + 2 Ferrocytochrome b5 + Oxygen + 2 H+ <=> Oleoyl-CoA + 2 Ferricytochrome b5 + 2 H2O (R02222, EC 1.14.19.1). Catalysed by stearoyl-CoA desaturase (Delta-9 desaturase): VAPA_1c13470, VAPA_1c27240.
  Palmitoyl-CoA => Palmitoleoyl-CoA. Palmitoyl-CoA + 2 Ferrocytochrome b5 + Oxygen + 2 H+ <=> Palmitoleoyl-CoA + 2 Ferricytochrome b5 + 2 H2O (R12173, EC 1.14.19.1). Catalysed by stearoyl-CoA desaturase (Delta-9 desaturase): VAPA_1c13470, VAPA_1c27240.
